MapMan bin: Cell division > DNA replication > telomere replication > telomere integrity maintenance complex > component CTC1
Species: Manihot esculenta
Database: MapMan bin assignment (MapMan store resource 540)
Identifier: 13.1.5.2.3
Parent bin: Cell division > DNA replication > telomere replication > telomere integrity maintenance complex

Genes assigned to this bin (1):
- LOC110615811 (CST complex subunit CTC1)
